Organism: Cannabis sativa

Inferred computationally, by protein orthology, from the curated rice pathway; names of forms and residue numbers follow that pathway's proteins.

Steps (the source gives no order):

Step 1. 4,8,13-trimethylhexadeca-heptaenedial biosynthesis from lycopene
trans-lycopene + O2 => pseudoionone + 4,8,13-trimethylhexadeca-heptaenedial
Location: plastid stroma
Where:
  trans-lycopene = lycopene

Step 2. 4,9,13-trimethyltetradeca-2,4,6,8,10,12-hexaene-1,14-dial biosynthesis from lycopene
trans-lycopene + O2 => pseudoionone + 4,9,13-trimethyltetradeca-2,4,6,8,10,12-hexaene-1,14-dial
Location: plastid stroma

Step 3. 4,9-dimethyldodeca-2,4,6,8,10-pentaene-1,12-dial biosynthesis from lycopene
trans-lycopene + O2 => pseudoionone + 4,9-dimethyldodeca-2,4,6,8,10-pentaene-1,12-dial
Location: plastid stroma
Enzyme or catalyst: Homologues of CCD1 [cytosol], carotenoid dioxygenase activity
Where:
  4,9-dimethyldodeca-2,4,6,8,10-pentaene-1,12-dial = 4,9-dimethyldodeca-2,4,6,8,10-pentaenedial
  Homologues of CCD1 = any of evm.TU.03.118, LOC115709405

Members (2): LOC115709405, evm.TU.03.118

These steps make up the pathway: Lycopene catabolism
Plant Reactome R-CSC-9609352; GO: lycopene catabolic process (GO:1901176)

Part of: Secondary metabolism